Tyrosine metabolism - Cyanistes caeruleus (blue tit)
KEGG pathway ccae00350
Organism: Cyanistes caeruleus (blue tit) (Eukaryotes > Animals > Birds > Passeriformes)
The steps and any description are KEGG's general ones. This genome's genes are matched to them by orthology.
Class: Metabolism > Amino acid metabolism

## Tyrosine degradation, tyrosine => homogentisate (module M00044, complete in this genome)
Step 1: L-Tyrosine => 3-(4-Hydroxyphenyl)pyruvate. L-Tyrosine + 2-Oxoglutarate <=> 3-(4-Hydroxyphenyl)pyruvate + L-Glutamate (R00734, EC 2.6.1.1, 2.6.1.5). Catalysed by tyrosine aminotransferase: TAT (111934372); aspartate aminotransferase, cytoplasmic: GOT1 (111930931); aspartate aminotransferase, mitochondrial: GOT2 (111934529). Alternatively: L-Tyrosine + H2O + Oxygen <=> 3-(4-Hydroxyphenyl)pyruvate + Ammonia + Hydrogen peroxide (R00729, EC 1.4.3.2). Catalysed by L-amino-acid oxidase: IL4I1 (111936793).
Step 2: 3-(4-Hydroxyphenyl)pyruvate => Homogentisate. 3-(4-Hydroxyphenyl)pyruvate + Oxygen <=> Homogentisate + CO2 (R02521, EC 1.13.11.27). Catalysed by 4-hydroxyphenylpyruvate dioxygenase: HPD (111936398).
Step 3: Homogentisate => 4-Maleylacetoacetate. Homogentisate + Oxygen <=> 4-Maleylacetoacetate (R02519, EC 1.13.11.5). Catalysed by homogentisate 1,2-dioxygenase: HGD (111938851).
Step 4: 4-Maleylacetoacetate <=> 4-Fumarylacetoacetate (R03181, EC 5.2.1.2). Catalysed by maleylacetoacetate isomerase: GSTZ1 (111929948).
Step 5: 4-Fumarylacetoacetate => Acetoacetate + Fumarate. Acetoacetate + Fumarate <=> 4-Fumarylacetoacetate + H2O (R01364, EC 3.7.1.2). Catalysed by fumarylacetoacetase: FAH (111934054).

## Catecholamine biosynthesis, tyrosine => dopamine => noradrenaline => adrenaline (module M00042, complete in this genome)
Step 1: L-Tyrosine => 3,4-Dihydroxy-L-phenylalanine. L-Tyrosine + Oxygen <=> 3,4-Dihydroxy-L-phenylalanine + H2O (R00731, EC 1.14.18.1). Catalysed by tyrosinase: TYR (111924932). Alternatively: Tetrahydrobiopterin + L-Tyrosine + Oxygen <=> 3,4-Dihydroxy-L-phenylalanine + Dihydrobiopterin + H2O (R01815, EC 1.14.16.2). Catalysed by tyrosine 3-monooxygenase: TH (111930777), 111931331.
Step 2: 3,4-Dihydroxy-L-phenylalanine => Dopamine. 3,4-Dihydroxy-L-phenylalanine <=> Dopamine + CO2 (R02080, EC 4.1.1.28). Catalysed by aromatic-L-amino-acid/L-tryptophan decarboxylase: DDC (111925383).
Step 3: Dopamine => L-Noradrenaline. Dopamine + 2 Ascorbate + Oxygen <=> L-Noradrenaline + 2 Monodehydroascorbate + H2O (R02535, EC 1.14.17.1). Catalysed by dopamine beta-monooxygenase: DBH (111937045).
Step 4: L-Noradrenaline => L-Adrenaline. S-Adenosyl-L-methionine + L-Noradrenaline <=> S-Adenosyl-L-homocysteine + L-Adrenaline (R02533, EC 2.1.1.28). Catalysed by phenylethanolamine N-methyltransferase: PNMT (111944131).

## Thyroid hormone biosynthesis, tyrosine => triiodothyronine/thyroxine (module M00043, complete in this genome)
Step 1: L-Tyrosine => 3-Iodo-L-tyrosine. Hydroiodic acid + 3-Iodo-L-tyrosine <=> Iodine + L-Tyrosine (R03539, EC 1.11.1.8). Catalysed by thyroid peroxidase: TPO (111926044).
Step 2: 3-Iodo-L-tyrosine => 3,5-Diiodo-L-tyrosine. Hydroiodic acid + 3,5-Diiodo-L-tyrosine <=> 3-Iodo-L-tyrosine + Iodine (R03973, EC 1.11.1.8). Catalysed by thyroid peroxidase: TPO.
Step 3: 3,5-Diiodo-L-tyrosine => Triiodothyronine. 3-Iodo-L-tyrosine + 3,5-Diiodo-L-tyrosine + Hydrogen peroxide <=> Triiodothyronine + Dehydroalanine + 2 H2O (R03953, EC 1.11.1.8). Catalysed by thyroid peroxidase: TPO.
Step 4: From the product of step 2: 3,5-Diiodo-L-tyrosine => Thyroxine. 2 3,5-Diiodo-L-tyrosine + Hydrogen peroxide <=> Thyroxine + Dehydroalanine + 2 H2O (R03208, EC 1.11.1.8). Catalysed by thyroid peroxidase: TPO.

## Further reactions
  3,4-Dihydroxyphenylacetaldehyde => 3,4-Dihydroxyphenylacetate. 3,4-Dihydroxyphenylacetaldehyde + NAD+ + H2O <=> 3,4-Dihydroxyphenylacetate + NADH + H+ (R03300, EC 1.2.1.5). Catalysed by aldehyde dehydrogenase (NAD(P)+): 111930508, 111930509.
  3,4-Dihydroxyphenylacetate => Homovanillate. S-Adenosyl-L-methionine + 3,4-Dihydroxyphenylacetate <=> S-Adenosyl-L-homocysteine + Homovanillate (R03304, EC 2.1.1.6). Catalysed by catechol O-methyltransferase: COMT (111936519), 111941356.
  3,4-Dihydroxyphenylacetaldehyde => 3,4-Dihydroxyphenylacetate. 3,4-Dihydroxyphenylacetaldehyde + NADP+ + H2O <=> 3,4-Dihydroxyphenylacetate + NADPH + H+ (R03302, EC 1.2.1.5). Catalysed by aldehyde dehydrogenase (NAD(P)+): 111930508, 111930509.
  L-Dopachrome <=> 5,6-Dihydroxyindole-2-carboxylate (R03673, EC 5.3.3.12). Catalysed by dopachrome tautomerase: DCT (111944860).
  5,6-Dihydroxyindole-2-carboxylate => 5,6-Indolequinone-2-carboxylic acid. 2 5,6-Dihydroxyindole-2-carboxylate + Oxygen <=> 2 5,6-Indolequinone-2-carboxylic acid + 2 H2O (R08965, EC 1.14.18.-). Catalysed by tyrosinase-related protein 1: TYRP1 (111940756).
  5,6-Dihydroxyindole => Indole-5,6-quinone. 2 5,6-Dihydroxyindole + Oxygen <=> 2 Indole-5,6-quinone + 2 H2O (R04884, EC 1.14.18.1). Catalysed by tyrosinase: TYR.
  L-Tyrosine => Tyramine. L-Tyrosine <=> Tyramine + CO2 (R00736, EC 4.1.1.28). Catalysed by aromatic-L-amino-acid/L-tryptophan decarboxylase: DDC.
  Tyramine => 4-Hydroxyphenylacetaldehyde. Tyramine + H2O + Oxygen <=> 4-Hydroxyphenylacetaldehyde + Ammonia + Hydrogen peroxide (R02382, EC 1.4.3.21, 1.4.3.4). Catalysed by monoamine oxidase: 111926687, MAOB (111927140); primary-amine oxidase: AOC3 (111940130), 111940132.
  4-Hydroxyphenylacetaldehyde <=> 4-Hydroxyphenylacetate. 4-Hydroxyphenylacetaldehyde + NAD+ + H2O <=> 4-Hydroxyphenylacetate + NADH + H+ (R02695, EC 1.2.1.5). Catalysed by aldehyde dehydrogenase (NAD(P)+): 111930508, 111930509.
  3-Fumarylpyruvate => Pyruvate + Fumarate. 3-Fumarylpyruvate + H2O <=> Fumarate + Pyruvate (R01085, EC 3.7.1.5). Catalysed by acylpyruvate hydrolase: FAHD1 (111945463).
  Gentisate aldehyde => 2,5-Dihydroxybenzoate. 2,5-Dihydroxybenzoate + Hydrogen peroxide <=> Gentisate aldehyde + Oxygen + H2O (R02657, EC 1.2.3.1). Catalysed by aldehyde oxidase: AOX1 (111931979).
  4-Hydroxyphenylacetaldehyde <=> 4-Hydroxyphenylacetate. 4-Hydroxyphenylacetaldehyde + NADP+ + H2O <=> 4-Hydroxyphenylacetate + NADPH + H+ (R02697, EC 1.2.1.5). Catalysed by aldehyde dehydrogenase (NAD(P)+): 111930508, 111930509.
  L-Tyrosine => Dopaquinone. 3,4-Dihydroxy-L-phenylalanine + L-Tyrosine + Oxygen <=> Dopaquinone + 3,4-Dihydroxy-L-phenylalanine + H2O (R02078, EC 1.14.18.1). Catalysed by tyrosinase: TYR.
  3-(4-Hydroxyphenyl)pyruvate <=> 2-Hydroxy-3-(4-hydroxyphenyl)propenoate (R03342, EC 5.3.2.1). Catalysed by phenylpyruvate tautomerase: MIF (111936762).
  Dopamine => 3,4-Dihydroxyphenylacetaldehyde. Dopamine + H2O + Oxygen <=> 3,4-Dihydroxyphenylacetaldehyde + Ammonia + Hydrogen peroxide (R04300, EC 1.4.3.21, 1.4.3.4). Catalysed by monoamine oxidase: 111926687, MAOB; primary-amine oxidase: AOC3, 111940132.
  Dopamine => 3-Methoxytyramine. S-Adenosyl-L-methionine + Dopamine <=> S-Adenosyl-L-homocysteine + 3-Methoxytyramine (R04301, EC 2.1.1.6). Catalysed by catechol O-methyltransferase: COMT, 111941356.
  3-Methoxytyramine => 3-Methoxy-4-hydroxyphenylacetaldehyde. 3-Methoxytyramine + H2O + Oxygen <=> 3-Methoxy-4-hydroxyphenylacetaldehyde + Hydrogen peroxide + Ammonia (R04890, EC 1.4.3.4). Catalysed by monoamine oxidase: 111926687, MAOB.
  3-Methoxy-4-hydroxyphenylacetaldehyde => Homovanillate. 3-Methoxy-4-hydroxyphenylacetaldehyde + NAD+ + H2O <=> Homovanillate + NADH + H+ (R04888, EC 1.2.1.5). Catalysed by aldehyde dehydrogenase (NAD(P)+): 111930508, 111930509.
  3-Methoxy-4-hydroxyphenylacetaldehyde => Homovanillate. 3-Methoxy-4-hydroxyphenylacetaldehyde + NADP+ + H2O <=> Homovanillate + NADPH + H+ (R04889, EC 1.2.1.5). Catalysed by aldehyde dehydrogenase (NAD(P)+): 111930508, 111930509.
  L-Noradrenaline => 3,4-Dihydroxymandelaldehyde. L-Noradrenaline + H2O + Oxygen <=> 3,4-Dihydroxymandelaldehyde + Ammonia + Hydrogen peroxide (R02532, EC 1.4.3.4). Catalysed by monoamine oxidase: 111926687, MAOB.
  3,4-Dihydroxymandelaldehyde <=> 3,4-Dihydroxymandelate. 3,4-Dihydroxymandelaldehyde + NAD+ + H2O <=> 3,4-Dihydroxymandelate + NADH + H+ (R04882, EC 1.2.1.5). Catalysed by aldehyde dehydrogenase (NAD(P)+): 111930508, 111930509.
  3,4-Dihydroxymandelate <=> 3-Methoxy-4-hydroxymandelate. S-Adenosyl-L-methionine + 3,4-Dihydroxymandelate <=> S-Adenosyl-L-homocysteine + 3-Methoxy-4-hydroxymandelate (R04887, EC 2.1.1.6). Catalysed by catechol O-methyltransferase: COMT, 111941356.
  3,4-Dihydroxymandelaldehyde <=> 3,4-Dihydroxymandelate. 3,4-Dihydroxymandelaldehyde + NADP+ + H2O <=> 3,4-Dihydroxymandelate + NADPH + H+ (R04883, EC 1.2.1.5). Catalysed by aldehyde dehydrogenase (NAD(P)+): 111930508, 111930509.
  L-Noradrenaline => L-Normetanephrine. S-Adenosyl-L-methionine + L-Noradrenaline <=> S-Adenosyl-L-homocysteine + L-Normetanephrine (R02534, EC 2.1.1.6). Catalysed by catechol O-methyltransferase: COMT, 111941356.
  L-Normetanephrine => 3-Methoxy-4-hydroxyphenylglycolaldehyde. L-Normetanephrine + H2O + Oxygen <=> 3-Methoxy-4-hydroxyphenylglycolaldehyde + Ammonia + Hydrogen peroxide (R04893, EC 1.4.3.4). Catalysed by monoamine oxidase: 111926687, MAOB.
  3-Methoxy-4-hydroxyphenylglycolaldehyde => 3-Methoxy-4-hydroxymandelate. 3-Methoxy-4-hydroxyphenylglycolaldehyde + NAD+ + H2O <=> 3-Methoxy-4-hydroxymandelate + NADH + H+ (R04891, EC 1.2.1.5). Catalysed by aldehyde dehydrogenase (NAD(P)+): 111930508, 111930509.
  3-Methoxy-4-hydroxyphenylglycolaldehyde => 3-Methoxy-4-hydroxymandelate. 3-Methoxy-4-hydroxyphenylglycolaldehyde + NADP+ + H2O <=> 3-Methoxy-4-hydroxymandelate + NADPH + H+ (R04892, EC 1.2.1.5). Catalysed by aldehyde dehydrogenase (NAD(P)+): 111930508, 111930509.
  L-Adrenaline => 3,4-Dihydroxymandelaldehyde. L-Adrenaline + H2O + Oxygen <=> 3,4-Dihydroxymandelaldehyde + Methylamine + Hydrogen peroxide (R02919, EC 1.4.3.4). Catalysed by monoamine oxidase: 111926687, MAOB.
  L-Adrenaline => L-Metanephrine. S-Adenosyl-L-methionine + L-Adrenaline <=> S-Adenosyl-L-homocysteine + L-Metanephrine (R02920, EC 2.1.1.6). Catalysed by catechol O-methyltransferase: COMT, 111941356.
  L-Metanephrine => 3-Methoxy-4-hydroxyphenylglycolaldehyde. L-Metanephrine + H2O + Oxygen <=> 3-Methoxy-4-hydroxyphenylglycolaldehyde + Hydrogen peroxide + Methylamine (R04894, EC 1.4.3.4). Catalysed by monoamine oxidase: 111926687, MAOB.
  3,4-Dihydroxyphenylethyleneglycol <=> 3,4-Dihydroxymandelaldehyde. 3,4-Dihydroxyphenylethyleneglycol + NAD+ <=> 3,4-Dihydroxymandelaldehyde + NADH + H+ (R04880, EC 1.1.1.1). Catalysed by S-(hydroxymethyl)glutathione dehydrogenase / alcohol dehydrogenase: 111929430; alcohol dehydrogenase 1/7: 111929431, 111929433, 111929434.
  3,4-Dihydroxyphenylethyleneglycol => 3-Methoxy-4-hydroxyphenylethyleneglycol. S-Adenosyl-L-methionine + 3,4-Dihydroxyphenylethyleneglycol <=> S-Adenosyl-L-homocysteine + 3-Methoxy-4-hydroxyphenylethyleneglycol (R04881, EC 2.1.1.6). Catalysed by catechol O-methyltransferase: COMT, 111941356.

## Compounds on the reference map, across all species
Pyruvate; Succinate; L-Tyrosine; Fumarate; Phenol; Acetoacetate; Succinate semialdehyde; 3,4-Dihydroxy-L-phenylalanine; Tyramine; Hydroquinone; Homogentisate; L-Noradrenaline; 2,5-Dihydroxybenzoate; 4-Hydroxyphenylacetate; L-Adrenaline; 4-Coumarate; Dopaquinone; 4-Maleylacetoacetate; 3,5-Diiodo-L-tyrosine; 4-Fumarylacetoacetate; 3,4-Dihydroxyphenylacetate; 3-(4-Hydroxyphenyl)pyruvate; Maleic acid; L-Dopachrome; Thyroxine; Rosmarinate; Maleylpyruvate; N-Methyltyramine; Triiodothyronine; 3-Fumarylpyruvate; 3-Iodo-L-tyrosine; 2-Oxohept-3-enedioate; 4-Chlorophenylacetate; Dopamine; 4-Hydroxyphenylacetaldehyde; (R)-3-(4-Hydroxyphenyl)lactate; 3,4-Dihydroxyphenylacetaldehyde; 3-(3,4-Dihydroxyphenyl)pyruvate; 5-Carboxy-2-oxohept-3-enedioate; 5,6-Dihydroxyindole-2-carboxylate; 5-Carboxymethyl-2-hydroxymuconate; 3-Amino-3-(4-hydroxyphenyl)propanoate; 2-Hydroxy-5-carboxymethylmuconate semialdehyde; 4-(L-Alanin-3-yl)-2-hydroxy-cis,cis-muconate 6-semialdehyde; 5-(L-Alanin-3-yl)-2-hydroxy-cis,cis-muconate 6-semialdehyde; 4-Hydroxyphenylacetyl-CoA; 2-Hydroxy-3-(4-hydroxyphenyl)propenoate; 3,4-Dihydroxyphenylethyleneglycol; 3,4-Dihydroxymandelaldehyde; 5,6-Dihydroxyindole; Indole-5,6-quinone; 3,4-Dihydroxymandelate; 3-Methoxy-4-hydroxyphenylacetaldehyde; Homovanillate; 3-Methoxy-4-hydroxyphenylglycolaldehyde; 3-Methoxy-4-hydroxymandelate; Gentisate aldehyde; 3-Methoxytyramine; L-Metanephrine; L-Normetanephrine; 3-Hydroxyphenylacetate; 3-Methoxy-4-hydroxyphenylethyleneglycol; 4-Hydroxyphenylacetylglutamic acid; p-Hydroxyphenylacetylglycine; 2-Hydroxyhepta-2,4-dienedioate; 2-Carboxy-2,3-dihydro-5,6-dihydroxyindole; 4-Hydroxyphenylethanol; Salidroside; Stizolobate; Stizolobinate; Hordenine; 2,4-Dihydroxyhept-2-enedioate; 3,4-Dihydroxyphenylpropanoate; Cysteinyldopa; Phaeomelanin; Eumelanin; 5,6-Indolequinone-2-carboxylic acid; (R)-3-(3,4-Dihydroxyphenyl)lactate

## Modules complete in this genome
  Thyroid hormone biosynthesis, tyrosine => triiodothyronine/thyroxine (M00043)
  Catecholamine biosynthesis, tyrosine => dopamine => noradrenaline => adrenaline (M00042)
  Tyrosine degradation, tyrosine => homogentisate (M00044)

## Related pathways
  Citrate cycle (TCA cycle); Phenylalanine metabolism; Phenylalanine, tyrosine and tryptophan biosynthesis; Pyruvate metabolism; Butanoate metabolism
